Organism: Caenorhabditis elegans

Inferred computationally, by protein orthology, from the curated human pathway; names of forms and residue numbers follow that pathway's proteins.

Steps:

Step 1: a long-chain fatty acid + ATP + CoA => a long-chain fatty acyl-CoA + AMP + diphosphate
Equation: ATP + CoA-SH + LCFA(-) => PPi + LCFA-CoA + AMP
Compartment: cytosol
Catalysed by: ACSL3,4 [mitochondrial outer membrane], palmitoyl-CoA ligase activity
Where:
  CoA-SH = coenzyme A(4-)
  LCFA(-) = long-chain fatty acid anion
  LCFA-CoA = long-chain fatty acyl-CoA(4-)
  ACSL3,4 = any of Homologues of ACSL3, acs-17(1-711)
  Homologues of ACSL3 = any of acs-17(1-720), acs-4
References, PMID: 28193492
Leads on, in another pathway, to: CPT1B transfers PALM to CAR; CPT1A transfers PALM to CAR

Members (2): acs-17, acs-4

Name of the pathway: Intracellular metabolism of fatty acids regulates insulin secretion
Reactome R-CEL-434313; GO: fatty acid metabolic process (GO:0006631)

Part of: Free fatty acids regulate insulin secretion

References, PMID: 28193492, 29565831, 15677505